Glycerolipid metabolism in Suricata suricatta

Class: Lipid metabolism. Proteins placed by automatic annotation (unreviewed entries).

Member: diacylglycerol kinase (ATP) (EC 2.7.1.107). Genes: DGKD (A0A673U481), DGKQ (A0A673USM6)
  a 1,2-diacyl-sn-glycerol + ATP = a 1,2-diacyl-sn-glycero-3-phosphate + ADP + H(+) [RHEA:10272]
  1,2-di-(9Z-octadecenoyl)-sn-glycerol + ATP = 1,2-di-(9Z-octadecenoyl)-sn-glycero-3-phosphate + ADP + H(+) [RHEA:40327]
Member: diacylglycerol kinase (ATP) (EC 2.7.1.107); ceramide kinase (EC 2.7.1.138); acylglycerol kinase (EC 2.7.1.94). Genes: AGK (A0A673SUT7)
  a 1,2-diacyl-sn-glycerol + ATP = a 1,2-diacyl-sn-glycero-3-phosphate + ADP + H(+) [RHEA:10272]
  1,2-di-(9Z-octadecenoyl)-sn-glycerol + ATP = 1,2-di-(9Z-octadecenoyl)-sn-glycero-3-phosphate + ADP + H(+) [RHEA:40327]
  an N-acylsphing-4-enine + ATP = an N-acylsphing-4-enine 1-phosphate + ADP + H(+) [RHEA:17929]
  1-hexadecanoyl-sn-glycerol + ATP = 1-hexadecanoyl-sn-glycero-3-phosphate + ADP + H(+) [RHEA:43308]
  N-(hexanoyl)sphing-4-enine + ATP = N-hexanoylsphing-4-enine 1-phosphate + ADP + H(+) [RHEA:43312]
  2-(5Z,8Z,11Z,14Z-eicosatetraenoyl)-glycerol + ATP = 2-(5Z,8Z,11Z,14Z-eicosatetraenoyl)-sn-glycero-3-phosphate + ADP + H(+) [RHEA:43316]
  1-(9Z-octadecenoyl)-sn-glycerol + ATP = 1-(9Z-octadecenoyl)-sn-glycero-3-phosphate + ADP + H(+) [RHEA:41079]
  a 2-acylglycerol + ATP = a 2-acyl-sn-glycerol 3-phosphate + ADP + H(+) [RHEA:39847]
  a 1-acyl-sn-glycerol + ATP = a 1-acyl-sn-glycero-3-phosphate + ADP + H(+) [RHEA:33747]
  1-(5Z,8Z,11Z,14Z-eicosatetraenoyl)-sn-glycerol + ATP = 1-(5Z,8Z,11Z,14Z-eicosatetraenoyl)-sn-glycero-3-phosphate + ADP + H(+) [RHEA:43328]
  a monoacylglycerol + ATP = a monoacyl-sn-glycero-3-phosphate + ADP + H(+) [RHEA:19293]
Member: diacylglycerol kinase (ATP) (EC 2.7.1.107). Genes: DGKI (A0A673SSD4)
  a 1,2-diacyl-sn-glycerol + ATP = a 1,2-diacyl-sn-glycero-3-phosphate + ADP + H(+) [RHEA:10272]
  1,2-di-(9Z-octadecenoyl)-sn-glycerol + ATP = 1,2-di-(9Z-octadecenoyl)-sn-glycero-3-phosphate + ADP + H(+) [RHEA:40327]
  1-octadecanoyl-2-(5Z,8Z,11Z,14Z-eicosatetraenoyl)-sn-glycerol + ATP = 1-octadecanoyl-2-(5Z,8Z,11Z,14Z-eicosatetraenoyl)-sn-glycero-3-phosphate + ADP + H(+) [RHEA:40323]
  1-octadecanoyl-2-(9Z,12Z)-octadecadienoyl-sn-glycerol + ATP = 1-octadecanoyl-2-(9Z,12Z-octadecadienoyl)-sn-glycero-3-phosphate + ADP + H(+) [RHEA:40339]
Member: diacylglycerol kinase (ATP) (EC 2.7.1.107). Genes: DGKG (A0A673TKJ6)
  a 1,2-diacyl-sn-glycerol + ATP = a 1,2-diacyl-sn-glycero-3-phosphate + ADP + H(+) [RHEA:10272]
  1,2-di-(9Z-octadecenoyl)-sn-glycerol + ATP = 1,2-di-(9Z-octadecenoyl)-sn-glycero-3-phosphate + ADP + H(+) [RHEA:40327]
  1-octadecanoyl-2-(5Z,8Z,11Z,14Z-eicosatetraenoyl)-sn-glycerol + ATP = 1-octadecanoyl-2-(5Z,8Z,11Z,14Z-eicosatetraenoyl)-sn-glycero-3-phosphate + ADP + H(+) [RHEA:40323]
  1,2-didecanoyl-sn-glycerol + ATP = 1,2-didecanoyl-sn-glycero-3-phosphate + ADP + H(+) [RHEA:43428]
Member: diacylglycerol kinase (ATP) (EC 2.7.1.107); alkylglycerol kinase (EC 2.7.1.93). Genes: DGKZ (A0A673TZP7)
  a 1,2-diacyl-sn-glycerol + ATP = a 1,2-diacyl-sn-glycero-3-phosphate + ADP + H(+) [RHEA:10272]
  1,2-di-(9Z-octadecenoyl)-sn-glycerol + ATP = 1,2-di-(9Z-octadecenoyl)-sn-glycero-3-phosphate + ADP + H(+) [RHEA:40327]
  1-octadecanoyl-2-(5Z,8Z,11Z,14Z-eicosatetraenoyl)-sn-glycerol + ATP = 1-octadecanoyl-2-(5Z,8Z,11Z,14Z-eicosatetraenoyl)-sn-glycero-3-phosphate + ADP + H(+) [RHEA:40323]
  1,2-didecanoyl-sn-glycerol + ATP = 1,2-didecanoyl-sn-glycero-3-phosphate + ADP + H(+) [RHEA:43428]
  a 1-O-alkyl-sn-glycerol + ATP = a 1-O-alkyl-sn-glycero-3-phosphate + ADP + H(+) [RHEA:16937]
  1-O-alkyl-2-acyl-sn-glycerol + ATP = 1-O-alkyl-2-acyl-sn-glycero-3-phosphate + ADP + H(+) [RHEA:44072]
  1-O-hexadecyl-sn-glycerol + ATP = 1-O-hexadecyl-sn-glycero-3-phosphate + ADP + H(+) [RHEA:41672]
  1-O-hexadecyl-2-acetyl-sn-glycerol + ATP = 1-O-hexadecyl-2-acetyl-sn-glycero-3-phosphate + ADP + H(+) [RHEA:41676]
  1-O-hexadecyl-2-(5Z,8Z,11Z,14Z-eicosatetraenoyl)-sn-glycerol + ATP = 1-O-hexadecyl-2-(5Z,8Z,11Z,14Z-eicosatetraenoyl)-sn-glycero-3-phosphate + ADP + H(+) [RHEA:40403]
  1-hexadecanoyl-2-(9Z-octadecenoyl)-sn-glycerol + ATP = 1-hexadecanoyl-2-(9Z-octadecenoyl)-sn-glycero-3-phosphate + ADP + H(+) [RHEA:43416]
  1-O-hexadecyl-2-(9Z-octadecenoyl)-sn-glycerol + ATP = 1-O-hexadecyl-2-(9Z-octadecenoyl)-sn-glycero-3-phosphate + ADP + H(+) [RHEA:40407]
  1-hexadecanoyl-2-(5Z,8Z,11Z,14Z-eicosatetraenoyl)-sn-glycerol + ATP = 1-hexadecanoyl-2-(5Z,8Z,11Z,14Z-eicosatetraenoyl)-sn-glycero-3-phosphate + ADP + H(+) [RHEA:40335]
  1-eicosanoyl-2-(5Z,8Z,11Z,14Z)-eicosatetraenoyl-sn-glycerol + ATP = 1-eicosanoyl-2-(5Z,8Z,11Z,14Z)-eicosatetraenoyl-sn-glycero-3-phosphate + ADP + H(+) [RHEA:40331]
  1,2-di-(5Z,8Z,11Z,14Z)-eicosatetraenoyl-sn-glycerol + ATP = 1,2-di-(5Z,8Z,11Z,14Z)-eicosatetraenoyl-sn-glycero-3-phosphate + ADP + H(+) [RHEA:40351]
  1-octadecanoyl-2-(9Z-octadecenoyl)-sn-glycerol + ATP = 1-octadecanoyl-2-(9Z-octadecenoyl)-sn-glycero-3-phosphate + ADP + H(+) [RHEA:43424]
  1-octadecanoyl-2-(4Z,7Z,10Z,13Z,16Z,19Z-docosahexaenoyl)-sn-glycerol + ATP = 1-octadecanoyl-2-(4Z,7Z,10Z,13Z,16Z,19Z-docosahexaenoyl)-sn-glycero-3-phosphate + ADP + H(+) [RHEA:40359]
  1-(9Z-octadecenoyl)-2-hexadecanoyl-sn-glycerol + ATP = 1-(9Z)-octadecenoyl-2-hexadecanoyl-sn-glycero-3-phosphate + ADP + H(+) [RHEA:43420]
  1,2-ditetradecanoyl-sn-glycerol + ATP = 1,2-ditetradecanoyl-sn-glycero-3-phosphate + ADP + H(+) [RHEA:43444]
Member: diacylglycerol kinase (ATP) (EC 2.7.1.107); alkylglycerol kinase (EC 2.7.1.93). Genes: DGKZ (A0A673TNA8)
  a 1,2-diacyl-sn-glycerol + ATP = a 1,2-diacyl-sn-glycero-3-phosphate + ADP + H(+) [RHEA:10272]
  1,2-di-(9Z-octadecenoyl)-sn-glycerol + ATP = 1,2-di-(9Z-octadecenoyl)-sn-glycero-3-phosphate + ADP + H(+) [RHEA:40327]
  1-octadecanoyl-2-(5Z,8Z,11Z,14Z-eicosatetraenoyl)-sn-glycerol + ATP = 1-octadecanoyl-2-(5Z,8Z,11Z,14Z-eicosatetraenoyl)-sn-glycero-3-phosphate + ADP + H(+) [RHEA:40323]
  1,2-didecanoyl-sn-glycerol + ATP = 1,2-didecanoyl-sn-glycero-3-phosphate + ADP + H(+) [RHEA:43428]
  a 1-O-alkyl-sn-glycerol + ATP = a 1-O-alkyl-sn-glycero-3-phosphate + ADP + H(+) [RHEA:16937]
  1-O-alkyl-2-acyl-sn-glycerol + ATP = 1-O-alkyl-2-acyl-sn-glycero-3-phosphate + ADP + H(+) [RHEA:44072]
  1-O-hexadecyl-2-acetyl-sn-glycerol + ATP = 1-O-hexadecyl-2-acetyl-sn-glycero-3-phosphate + ADP + H(+) [RHEA:41676]
  1-O-hexadecyl-sn-glycerol + ATP = 1-O-hexadecyl-sn-glycero-3-phosphate + ADP + H(+) [RHEA:41672]
  1-O-hexadecyl-2-(5Z,8Z,11Z,14Z-eicosatetraenoyl)-sn-glycerol + ATP = 1-O-hexadecyl-2-(5Z,8Z,11Z,14Z-eicosatetraenoyl)-sn-glycero-3-phosphate + ADP + H(+) [RHEA:40403]
  1-hexadecanoyl-2-(9Z-octadecenoyl)-sn-glycerol + ATP = 1-hexadecanoyl-2-(9Z-octadecenoyl)-sn-glycero-3-phosphate + ADP + H(+) [RHEA:43416]
  1-O-hexadecyl-2-(9Z-octadecenoyl)-sn-glycerol + ATP = 1-O-hexadecyl-2-(9Z-octadecenoyl)-sn-glycero-3-phosphate + ADP + H(+) [RHEA:40407]
  1-hexadecanoyl-2-(5Z,8Z,11Z,14Z-eicosatetraenoyl)-sn-glycerol + ATP = 1-hexadecanoyl-2-(5Z,8Z,11Z,14Z-eicosatetraenoyl)-sn-glycero-3-phosphate + ADP + H(+) [RHEA:40335]
  1,2-di-(5Z,8Z,11Z,14Z)-eicosatetraenoyl-sn-glycerol + ATP = 1,2-di-(5Z,8Z,11Z,14Z)-eicosatetraenoyl-sn-glycero-3-phosphate + ADP + H(+) [RHEA:40351]
  1-eicosanoyl-2-(5Z,8Z,11Z,14Z)-eicosatetraenoyl-sn-glycerol + ATP = 1-eicosanoyl-2-(5Z,8Z,11Z,14Z)-eicosatetraenoyl-sn-glycero-3-phosphate + ADP + H(+) [RHEA:40331]
  1-octadecanoyl-2-(4Z,7Z,10Z,13Z,16Z,19Z-docosahexaenoyl)-sn-glycerol + ATP = 1-octadecanoyl-2-(4Z,7Z,10Z,13Z,16Z,19Z-docosahexaenoyl)-sn-glycero-3-phosphate + ADP + H(+) [RHEA:40359]
  1-octadecanoyl-2-(9Z-octadecenoyl)-sn-glycerol + ATP = 1-octadecanoyl-2-(9Z-octadecenoyl)-sn-glycero-3-phosphate + ADP + H(+) [RHEA:43424]
  1,2-ditetradecanoyl-sn-glycerol + ATP = 1,2-ditetradecanoyl-sn-glycero-3-phosphate + ADP + H(+) [RHEA:43444]
  1-(9Z-octadecenoyl)-2-hexadecanoyl-sn-glycerol + ATP = 1-(9Z)-octadecenoyl-2-hexadecanoyl-sn-glycero-3-phosphate + ADP + H(+) [RHEA:43420]
Member: diacylglycerol kinase (ATP) (EC 2.7.1.107). Genes: LOC115275305 (A0A673SP52), DGKG (A0A673TLM3)
  a 1,2-diacyl-sn-glycerol + ATP = a 1,2-diacyl-sn-glycero-3-phosphate + ADP + H(+) [RHEA:10272]
  1,2-di-(9Z-octadecenoyl)-sn-glycerol + ATP = 1,2-di-(9Z-octadecenoyl)-sn-glycero-3-phosphate + ADP + H(+) [RHEA:40327]
  1-octadecanoyl-2-(5Z,8Z,11Z,14Z-eicosatetraenoyl)-sn-glycerol + ATP = 1-octadecanoyl-2-(5Z,8Z,11Z,14Z-eicosatetraenoyl)-sn-glycero-3-phosphate + ADP + H(+) [RHEA:40323]
  1,2-didecanoyl-sn-glycerol + ATP = 1,2-didecanoyl-sn-glycero-3-phosphate + ADP + H(+) [RHEA:43428]
  1-octadecanoyl-2-(9Z,12Z)-octadecadienoyl-sn-glycerol + ATP = 1-octadecanoyl-2-(9Z,12Z-octadecadienoyl)-sn-glycero-3-phosphate + ADP + H(+) [RHEA:40339]
Member: diacylglycerol kinase (ATP) (EC 2.7.1.107); alkylglycerol kinase (EC 2.7.1.93). Genes: DGKA (A0A673UHN9)
  a 1,2-diacyl-sn-glycerol + ATP = a 1,2-diacyl-sn-glycero-3-phosphate + ADP + H(+) [RHEA:10272]
  1,2-di-(9Z-octadecenoyl)-sn-glycerol + ATP = 1,2-di-(9Z-octadecenoyl)-sn-glycero-3-phosphate + ADP + H(+) [RHEA:40327]
  1-octadecanoyl-2-(5Z,8Z,11Z,14Z-eicosatetraenoyl)-sn-glycerol + ATP = 1-octadecanoyl-2-(5Z,8Z,11Z,14Z-eicosatetraenoyl)-sn-glycero-3-phosphate + ADP + H(+) [RHEA:40323]
  1,2-didecanoyl-sn-glycerol + ATP = 1,2-didecanoyl-sn-glycero-3-phosphate + ADP + H(+) [RHEA:43428]
  1-O-hexadecyl-2-acetyl-sn-glycerol + ATP = 1-O-hexadecyl-2-acetyl-sn-glycero-3-phosphate + ADP + H(+) [RHEA:41676]
  1-O-hexadecyl-sn-glycerol + ATP = 1-O-hexadecyl-sn-glycero-3-phosphate + ADP + H(+) [RHEA:41672]
  1-O-alkyl-2-acyl-sn-glycerol + ATP = 1-O-alkyl-2-acyl-sn-glycero-3-phosphate + ADP + H(+) [RHEA:44072]
  a 1-O-alkyl-sn-glycerol + ATP = a 1-O-alkyl-sn-glycero-3-phosphate + ADP + H(+) [RHEA:16937]
  1-O-hexadecyl-2-(9Z-octadecenoyl)-sn-glycerol + ATP = 1-O-hexadecyl-2-(9Z-octadecenoyl)-sn-glycero-3-phosphate + ADP + H(+) [RHEA:40407]
  1-O-hexadecyl-2-(5Z,8Z,11Z,14Z-eicosatetraenoyl)-sn-glycerol + ATP = 1-O-hexadecyl-2-(5Z,8Z,11Z,14Z-eicosatetraenoyl)-sn-glycero-3-phosphate + ADP + H(+) [RHEA:40403]
  1-hexadecanoyl-2-(9Z-octadecenoyl)-sn-glycerol + ATP = 1-hexadecanoyl-2-(9Z-octadecenoyl)-sn-glycero-3-phosphate + ADP + H(+) [RHEA:43416]
  2-(9Z-octadecenoyl)-glycerol + ATP = 2-(9Z-octadecenoyl)-sn-glycero-3-phosphate + ADP + H(+) [RHEA:63328]
  1,2-dihexadecanoyl-sn-glycerol + ATP = 1,2-dihexadecanoyl-sn-glycero-3-phosphate + ADP + H(+) [RHEA:63324]
Member: diacylglycerol kinase (ATP) (EC 2.7.1.107); alkylglycerol kinase (EC 2.7.1.93). Genes: DGKZ (A0A673TRN5)
  a 1,2-diacyl-sn-glycerol + ATP = a 1,2-diacyl-sn-glycero-3-phosphate + ADP + H(+) [RHEA:10272]
  1,2-di-(9Z-octadecenoyl)-sn-glycerol + ATP = 1,2-di-(9Z-octadecenoyl)-sn-glycero-3-phosphate + ADP + H(+) [RHEA:40327]
  1-octadecanoyl-2-(5Z,8Z,11Z,14Z-eicosatetraenoyl)-sn-glycerol + ATP = 1-octadecanoyl-2-(5Z,8Z,11Z,14Z-eicosatetraenoyl)-sn-glycero-3-phosphate + ADP + H(+) [RHEA:40323]
  1,2-didecanoyl-sn-glycerol + ATP = 1,2-didecanoyl-sn-glycero-3-phosphate + ADP + H(+) [RHEA:43428]
  1-O-hexadecyl-2-acetyl-sn-glycerol + ATP = 1-O-hexadecyl-2-acetyl-sn-glycero-3-phosphate + ADP + H(+) [RHEA:41676]
  1-O-alkyl-2-acyl-sn-glycerol + ATP = 1-O-alkyl-2-acyl-sn-glycero-3-phosphate + ADP + H(+) [RHEA:44072]
  1-O-hexadecyl-sn-glycerol + ATP = 1-O-hexadecyl-sn-glycero-3-phosphate + ADP + H(+) [RHEA:41672]
  a 1-O-alkyl-sn-glycerol + ATP = a 1-O-alkyl-sn-glycero-3-phosphate + ADP + H(+) [RHEA:16937]
  1-O-hexadecyl-2-(9Z-octadecenoyl)-sn-glycerol + ATP = 1-O-hexadecyl-2-(9Z-octadecenoyl)-sn-glycero-3-phosphate + ADP + H(+) [RHEA:40407]
  1-O-hexadecyl-2-(5Z,8Z,11Z,14Z-eicosatetraenoyl)-sn-glycerol + ATP = 1-O-hexadecyl-2-(5Z,8Z,11Z,14Z-eicosatetraenoyl)-sn-glycero-3-phosphate + ADP + H(+) [RHEA:40403]
  1-hexadecanoyl-2-(9Z-octadecenoyl)-sn-glycerol + ATP = 1-hexadecanoyl-2-(9Z-octadecenoyl)-sn-glycero-3-phosphate + ADP + H(+) [RHEA:43416]
  1,2-di-(5Z,8Z,11Z,14Z)-eicosatetraenoyl-sn-glycerol + ATP = 1,2-di-(5Z,8Z,11Z,14Z)-eicosatetraenoyl-sn-glycero-3-phosphate + ADP + H(+) [RHEA:40351]
  1-eicosanoyl-2-(5Z,8Z,11Z,14Z)-eicosatetraenoyl-sn-glycerol + ATP = 1-eicosanoyl-2-(5Z,8Z,11Z,14Z)-eicosatetraenoyl-sn-glycero-3-phosphate + ADP + H(+) [RHEA:40331]
  1-hexadecanoyl-2-(5Z,8Z,11Z,14Z-eicosatetraenoyl)-sn-glycerol + ATP = 1-hexadecanoyl-2-(5Z,8Z,11Z,14Z-eicosatetraenoyl)-sn-glycero-3-phosphate + ADP + H(+) [RHEA:40335]
  1-(9Z-octadecenoyl)-2-hexadecanoyl-sn-glycerol + ATP = 1-(9Z)-octadecenoyl-2-hexadecanoyl-sn-glycero-3-phosphate + ADP + H(+) [RHEA:43420]
  1,2-ditetradecanoyl-sn-glycerol + ATP = 1,2-ditetradecanoyl-sn-glycero-3-phosphate + ADP + H(+) [RHEA:43444]
  1-octadecanoyl-2-(4Z,7Z,10Z,13Z,16Z,19Z-docosahexaenoyl)-sn-glycerol + ATP = 1-octadecanoyl-2-(4Z,7Z,10Z,13Z,16Z,19Z-docosahexaenoyl)-sn-glycero-3-phosphate + ADP + H(+) [RHEA:40359]
  1-octadecanoyl-2-(9Z-octadecenoyl)-sn-glycerol + ATP = 1-octadecanoyl-2-(9Z-octadecenoyl)-sn-glycero-3-phosphate + ADP + H(+) [RHEA:43424]
Member: diacylglycerol kinase (ATP) (EC 2.7.1.107); alkylglycerol kinase (EC 2.7.1.93). Genes: DGKZ (A0A673U133)
  a 1,2-diacyl-sn-glycerol + ATP = a 1,2-diacyl-sn-glycero-3-phosphate + ADP + H(+) [RHEA:10272]
  1,2-di-(9Z-octadecenoyl)-sn-glycerol + ATP = 1,2-di-(9Z-octadecenoyl)-sn-glycero-3-phosphate + ADP + H(+) [RHEA:40327]
  1-octadecanoyl-2-(5Z,8Z,11Z,14Z-eicosatetraenoyl)-sn-glycerol + ATP = 1-octadecanoyl-2-(5Z,8Z,11Z,14Z-eicosatetraenoyl)-sn-glycero-3-phosphate + ADP + H(+) [RHEA:40323]
  1,2-didecanoyl-sn-glycerol + ATP = 1,2-didecanoyl-sn-glycero-3-phosphate + ADP + H(+) [RHEA:43428]
  1-O-alkyl-2-acyl-sn-glycerol + ATP = 1-O-alkyl-2-acyl-sn-glycero-3-phosphate + ADP + H(+) [RHEA:44072]
  1-O-hexadecyl-2-acetyl-sn-glycerol + ATP = 1-O-hexadecyl-2-acetyl-sn-glycero-3-phosphate + ADP + H(+) [RHEA:41676]
  1-O-hexadecyl-sn-glycerol + ATP = 1-O-hexadecyl-sn-glycero-3-phosphate + ADP + H(+) [RHEA:41672]
  a 1-O-alkyl-sn-glycerol + ATP = a 1-O-alkyl-sn-glycero-3-phosphate + ADP + H(+) [RHEA:16937]
  1-O-hexadecyl-2-(5Z,8Z,11Z,14Z-eicosatetraenoyl)-sn-glycerol + ATP = 1-O-hexadecyl-2-(5Z,8Z,11Z,14Z-eicosatetraenoyl)-sn-glycero-3-phosphate + ADP + H(+) [RHEA:40403]
  1-hexadecanoyl-2-(9Z-octadecenoyl)-sn-glycerol + ATP = 1-hexadecanoyl-2-(9Z-octadecenoyl)-sn-glycero-3-phosphate + ADP + H(+) [RHEA:43416]
  1-O-hexadecyl-2-(9Z-octadecenoyl)-sn-glycerol + ATP = 1-O-hexadecyl-2-(9Z-octadecenoyl)-sn-glycero-3-phosphate + ADP + H(+) [RHEA:40407]
  1,2-di-(5Z,8Z,11Z,14Z)-eicosatetraenoyl-sn-glycerol + ATP = 1,2-di-(5Z,8Z,11Z,14Z)-eicosatetraenoyl-sn-glycero-3-phosphate + ADP + H(+) [RHEA:40351]
  1-hexadecanoyl-2-(5Z,8Z,11Z,14Z-eicosatetraenoyl)-sn-glycerol + ATP = 1-hexadecanoyl-2-(5Z,8Z,11Z,14Z-eicosatetraenoyl)-sn-glycero-3-phosphate + ADP + H(+) [RHEA:40335]
  1-eicosanoyl-2-(5Z,8Z,11Z,14Z)-eicosatetraenoyl-sn-glycerol + ATP = 1-eicosanoyl-2-(5Z,8Z,11Z,14Z)-eicosatetraenoyl-sn-glycero-3-phosphate + ADP + H(+) [RHEA:40331]
  1,2-ditetradecanoyl-sn-glycerol + ATP = 1,2-ditetradecanoyl-sn-glycero-3-phosphate + ADP + H(+) [RHEA:43444]
  1-octadecanoyl-2-(9Z-octadecenoyl)-sn-glycerol + ATP = 1-octadecanoyl-2-(9Z-octadecenoyl)-sn-glycero-3-phosphate + ADP + H(+) [RHEA:43424]
  1-(9Z-octadecenoyl)-2-hexadecanoyl-sn-glycerol + ATP = 1-(9Z)-octadecenoyl-2-hexadecanoyl-sn-glycero-3-phosphate + ADP + H(+) [RHEA:43420]
  1-octadecanoyl-2-(4Z,7Z,10Z,13Z,16Z,19Z-docosahexaenoyl)-sn-glycerol + ATP = 1-octadecanoyl-2-(4Z,7Z,10Z,13Z,16Z,19Z-docosahexaenoyl)-sn-glycero-3-phosphate + ADP + H(+) [RHEA:40359]
Member: diacylglycerol kinase (ATP) (EC 2.7.1.107). Genes: DGKE (A0A673V515)
  a 1,2-diacyl-sn-glycerol + ATP = a 1,2-diacyl-sn-glycero-3-phosphate + ADP + H(+) [RHEA:10272]
  1,2-di-(9Z-octadecenoyl)-sn-glycerol + ATP = 1,2-di-(9Z-octadecenoyl)-sn-glycero-3-phosphate + ADP + H(+) [RHEA:40327]
  1-octadecanoyl-2-(9Z,12Z)-octadecadienoyl-sn-glycerol + ATP = 1-octadecanoyl-2-(9Z,12Z-octadecadienoyl)-sn-glycero-3-phosphate + ADP + H(+) [RHEA:40339]
  1-eicosanoyl-2-(5Z,8Z,11Z,14Z)-eicosatetraenoyl-sn-glycerol + ATP = 1-eicosanoyl-2-(5Z,8Z,11Z,14Z)-eicosatetraenoyl-sn-glycero-3-phosphate + ADP + H(+) [RHEA:40331]
  1-hexadecanoyl-2-(5Z,8Z,11Z,14Z-eicosatetraenoyl)-sn-glycerol + ATP = 1-hexadecanoyl-2-(5Z,8Z,11Z,14Z-eicosatetraenoyl)-sn-glycero-3-phosphate + ADP + H(+) [RHEA:40335]
  1,2-di-(5Z,8Z,11Z,14Z)-eicosatetraenoyl-sn-glycerol + ATP = 1,2-di-(5Z,8Z,11Z,14Z)-eicosatetraenoyl-sn-glycero-3-phosphate + ADP + H(+) [RHEA:40351]
  1,2-di-(9Z,12Z-octadecadienoyl)-sn-glycerol + ATP = 1,2-di-(9Z,12Z-octadecadienoyl)-sn-glycero-3-phosphate + ADP + H(+) [RHEA:40355]
Member: diacylglycerol kinase (ATP) (EC 2.7.1.107); acylglycerol kinase (EC 2.7.1.94); ceramide kinase (EC 2.7.1.138). Genes: AGK (A0A673SUC3)
  a 1,2-diacyl-sn-glycerol + ATP = a 1,2-diacyl-sn-glycero-3-phosphate + ADP + H(+) [RHEA:10272]
  1,2-di-(9Z-octadecenoyl)-sn-glycerol + ATP = 1,2-di-(9Z-octadecenoyl)-sn-glycero-3-phosphate + ADP + H(+) [RHEA:40327]
  1-(9Z-octadecenoyl)-sn-glycerol + ATP = 1-(9Z-octadecenoyl)-sn-glycero-3-phosphate + ADP + H(+) [RHEA:41079]
  a 1-acyl-sn-glycerol + ATP = a 1-acyl-sn-glycero-3-phosphate + ADP + H(+) [RHEA:33747]
  1-(5Z,8Z,11Z,14Z-eicosatetraenoyl)-sn-glycerol + ATP = 1-(5Z,8Z,11Z,14Z-eicosatetraenoyl)-sn-glycero-3-phosphate + ADP + H(+) [RHEA:43328]
  a monoacylglycerol + ATP = a monoacyl-sn-glycero-3-phosphate + ADP + H(+) [RHEA:19293]
  an N-acylsphing-4-enine + ATP = an N-acylsphing-4-enine 1-phosphate + ADP + H(+) [RHEA:17929]
  a 2-acylglycerol + ATP = a 2-acyl-sn-glycerol 3-phosphate + ADP + H(+) [RHEA:39847]
  1-hexadecanoyl-sn-glycerol + ATP = 1-hexadecanoyl-sn-glycero-3-phosphate + ADP + H(+) [RHEA:43308]
  N-(hexanoyl)sphing-4-enine + ATP = N-hexanoylsphing-4-enine 1-phosphate + ADP + H(+) [RHEA:43312]
  2-(5Z,8Z,11Z,14Z-eicosatetraenoyl)-glycerol + ATP = 2-(5Z,8Z,11Z,14Z-eicosatetraenoyl)-sn-glycero-3-phosphate + ADP + H(+) [RHEA:43316]
Member: diacylglycerol O-acyltransferase (EC 2.3.1.20); retinol O-fatty-acyltransferase (EC 2.3.1.76). Genes: DGAT1 (A0A673VIJ9)
  1,2-di-(9Z-octadecenoyl)-sn-glycerol + hexadecanoyl-CoA = 1,2-di-(9Z)-octadecenoyl-3-hexadecanoyl-sn-glycerol + CoA [RHEA:38163]
  1-O-(9Z-octadecyl)-3-(9Z-octadecenoyl)-glycerol + (9Z)-octadecenoyl-CoA = 1-O-(9Z-octadecenyl)-2,3-di-(9Z-octadecenoyl)glycerol + CoA [RHEA:55344]
  2-(9Z-octadecenoyl)-glycerol + (9Z)-octadecenoyl-CoA = 1,2-di-(9Z-octadecenoyl)-sn-glycerol + CoA [RHEA:37911]
  1-(9Z-octadecenoyl)-glycerol + (9Z)-octadecenoyl-CoA = 1,2-di-(9Z-octadecenoyl)-glycerol + CoA [RHEA:37915]
  all-trans-retinol + hexadecanoyl-CoA = all-trans-retinyl hexadecanoate + CoA [RHEA:38175]
  an acyl-CoA + a 1,2-diacyl-sn-glycerol = a triacyl-sn-glycerol + CoA [RHEA:10868]
  2,3-di-(9Z)-octadecenoyl-sn-glycerol + (9Z)-octadecenoyl-CoA = 1,2,3-tri-(9Z-octadecenoyl)-glycerol + CoA [RHEA:38439]
  13-cis-retinol + hexadecanoyl-CoA = 13-cis-retinyl hexadecanoate + CoA [RHEA:55296]
  2-(9Z-octadecenoyl)-glycerol + hexadecanoyl-CoA = 1-hexadecanoyl-2-(9Z-octadecenoyl)-sn-glycerol + CoA [RHEA:38071]
  1-O-(9Z-octadecenyl)-glycerol + (9Z)-octadecenoyl-CoA = 1-O-(9Z-octadecyl)-3-(9Z-octadecenoyl)-glycerol + CoA [RHEA:55340]
  hexadecane-1,2-diol + hexadecanoyl-CoA = 2-hydroxyhexadecyl hexadecanoate + CoA [RHEA:38171]
  all-trans-retinol + an acyl-CoA = an all-trans-retinyl ester + CoA [RHEA:11488]
  1,2-di-(9Z-octadecenoyl)-glycerol + (9Z)-octadecenoate + H(+) = 1,2,3-tri-(9Z-octadecenoyl)-glycerol + H2O [RHEA:38379]
  1,2-di-(9Z-octadecenoyl)-sn-glycerol + (9Z)-octadecenoyl-CoA = 1,2,3-tri-(9Z-octadecenoyl)-glycerol + CoA [RHEA:38219]
  hexadecane-1,2-diol + 2 hexadecanoyl-CoA = 1,2-O,O-dihexadecanoyl-1,2-hexadecanediol + 2 CoA [RHEA:38211]
  1,3-di-(9Z-octadecenoyl)-glycerol + (9Z)-octadecenoyl-CoA = 1,2,3-tri-(9Z-octadecenoyl)-glycerol + CoA [RHEA:38435]
  1-octadecanoyl-2-(5Z,8Z,11Z,14Z-eicosatetraenoyl)-sn-glycerol + (9Z)-octadecenoyl-CoA = 1-octadecanoyl-2-(5Z,8Z,11Z,14Z)-eicosatetraenoyl-3-(9Z)-octadecenoyl-sn-glycerol + CoA [RHEA:38307]
  hexadecan-1-ol + hexadecanoyl-CoA = hexadecyl hexadecanoate + CoA [RHEA:38167]
Member: diacylglycerol kinase (ATP) (EC 2.7.1.107). Genes: DGKH (A0A673SZ56), DGKD (A0A673UC40), DGKK (A0A673UKD7)
  1,2-di-(9Z-octadecenoyl)-sn-glycerol + ATP = 1,2-di-(9Z-octadecenoyl)-sn-glycero-3-phosphate + ADP + H(+) [RHEA:40327]
  a 1,2-diacyl-sn-glycerol + ATP = a 1,2-diacyl-sn-glycero-3-phosphate + ADP + H(+) [RHEA:10272]
Member: diacylglycerol kinase (ATP) (EC 2.7.1.107); acylglycerol kinase (EC 2.7.1.94); ceramide kinase (EC 2.7.1.138). Genes: AGK (A0A673ST12)
  1,2-di-(9Z-octadecenoyl)-sn-glycerol + ATP = 1,2-di-(9Z-octadecenoyl)-sn-glycero-3-phosphate + ADP + H(+) [RHEA:40327]
  a 1,2-diacyl-sn-glycerol + ATP = a 1,2-diacyl-sn-glycero-3-phosphate + ADP + H(+) [RHEA:10272]
  a monoacylglycerol + ATP = a monoacyl-sn-glycero-3-phosphate + ADP + H(+) [RHEA:19293]
  1-(9Z-octadecenoyl)-sn-glycerol + ATP = 1-(9Z-octadecenoyl)-sn-glycero-3-phosphate + ADP + H(+) [RHEA:41079]
  an N-acylsphing-4-enine + ATP = an N-acylsphing-4-enine 1-phosphate + ADP + H(+) [RHEA:17929]
  a 1-acyl-sn-glycerol + ATP = a 1-acyl-sn-glycero-3-phosphate + ADP + H(+) [RHEA:33747]
  1-(5Z,8Z,11Z,14Z-eicosatetraenoyl)-sn-glycerol + ATP = 1-(5Z,8Z,11Z,14Z-eicosatetraenoyl)-sn-glycero-3-phosphate + ADP + H(+) [RHEA:43328]
  a 2-acylglycerol + ATP = a 2-acyl-sn-glycerol 3-phosphate + ADP + H(+) [RHEA:39847]
  1-hexadecanoyl-sn-glycerol + ATP = 1-hexadecanoyl-sn-glycero-3-phosphate + ADP + H(+) [RHEA:43308]
  N-(hexanoyl)sphing-4-enine + ATP = N-hexanoylsphing-4-enine 1-phosphate + ADP + H(+) [RHEA:43312]
  2-(5Z,8Z,11Z,14Z-eicosatetraenoyl)-glycerol + ATP = 2-(5Z,8Z,11Z,14Z-eicosatetraenoyl)-sn-glycero-3-phosphate + ADP + H(+) [RHEA:43316]
Member: diacylglycerol kinase (ATP) (EC 2.7.1.107); ceramide kinase (EC 2.7.1.138); acylglycerol kinase (EC 2.7.1.94). Genes: AGK (A0A673SMH0)
  1,2-di-(9Z-octadecenoyl)-sn-glycerol + ATP = 1,2-di-(9Z-octadecenoyl)-sn-glycero-3-phosphate + ADP + H(+) [RHEA:40327]
  a 1,2-diacyl-sn-glycerol + ATP = a 1,2-diacyl-sn-glycero-3-phosphate + ADP + H(+) [RHEA:10272]
  a 2-acylglycerol + ATP = a 2-acyl-sn-glycerol 3-phosphate + ADP + H(+) [RHEA:39847]
  an N-acylsphing-4-enine + ATP = an N-acylsphing-4-enine 1-phosphate + ADP + H(+) [RHEA:17929]
  1-hexadecanoyl-sn-glycerol + ATP = 1-hexadecanoyl-sn-glycero-3-phosphate + ADP + H(+) [RHEA:43308]
  N-(hexanoyl)sphing-4-enine + ATP = N-hexanoylsphing-4-enine 1-phosphate + ADP + H(+) [RHEA:43312]
  2-(5Z,8Z,11Z,14Z-eicosatetraenoyl)-glycerol + ATP = 2-(5Z,8Z,11Z,14Z-eicosatetraenoyl)-sn-glycero-3-phosphate + ADP + H(+) [RHEA:43316]
  a monoacylglycerol + ATP = a monoacyl-sn-glycero-3-phosphate + ADP + H(+) [RHEA:19293]
  1-(9Z-octadecenoyl)-sn-glycerol + ATP = 1-(9Z-octadecenoyl)-sn-glycero-3-phosphate + ADP + H(+) [RHEA:41079]
  a 1-acyl-sn-glycerol + ATP = a 1-acyl-sn-glycero-3-phosphate + ADP + H(+) [RHEA:33747]
  1-(5Z,8Z,11Z,14Z-eicosatetraenoyl)-sn-glycerol + ATP = 1-(5Z,8Z,11Z,14Z-eicosatetraenoyl)-sn-glycero-3-phosphate + ADP + H(+) [RHEA:43328]
Member: diacylglycerol kinase (ATP) (EC 2.7.1.107). Genes: DGKI (A0A673SPB5), DGKZ (A0A673TS30)
  1,2-di-(9Z-octadecenoyl)-sn-glycerol + ATP = 1,2-di-(9Z-octadecenoyl)-sn-glycero-3-phosphate + ADP + H(+) [RHEA:40327]
  a 1,2-diacyl-sn-glycerol + ATP = a 1,2-diacyl-sn-glycero-3-phosphate + ADP + H(+) [RHEA:10272]
  1-octadecanoyl-2-(5Z,8Z,11Z,14Z-eicosatetraenoyl)-sn-glycerol + ATP = 1-octadecanoyl-2-(5Z,8Z,11Z,14Z-eicosatetraenoyl)-sn-glycero-3-phosphate + ADP + H(+) [RHEA:40323]
Member: diacylglycerol kinase (ATP) (EC 2.7.1.107). Genes: DGKG (A0A673TMD0)
  1,2-di-(9Z-octadecenoyl)-sn-glycerol + ATP = 1,2-di-(9Z-octadecenoyl)-sn-glycero-3-phosphate + ADP + H(+) [RHEA:40327]
  a 1,2-diacyl-sn-glycerol + ATP = a 1,2-diacyl-sn-glycero-3-phosphate + ADP + H(+) [RHEA:10272]
  1-octadecanoyl-2-(5Z,8Z,11Z,14Z-eicosatetraenoyl)-sn-glycerol + ATP = 1-octadecanoyl-2-(5Z,8Z,11Z,14Z-eicosatetraenoyl)-sn-glycero-3-phosphate + ADP + H(+) [RHEA:40323]
  1,2-didecanoyl-sn-glycerol + ATP = 1,2-didecanoyl-sn-glycero-3-phosphate + ADP + H(+) [RHEA:43428]
Member: diacylglycerol kinase (ATP) (EC 2.7.1.107); alkylglycerol kinase (EC 2.7.1.93). Genes: DGKZ (A0A673TMD2)
  1,2-di-(9Z-octadecenoyl)-sn-glycerol + ATP = 1,2-di-(9Z-octadecenoyl)-sn-glycero-3-phosphate + ADP + H(+) [RHEA:40327]
  a 1,2-diacyl-sn-glycerol + ATP = a 1,2-diacyl-sn-glycero-3-phosphate + ADP + H(+) [RHEA:10272]
  1-octadecanoyl-2-(5Z,8Z,11Z,14Z-eicosatetraenoyl)-sn-glycerol + ATP = 1-octadecanoyl-2-(5Z,8Z,11Z,14Z-eicosatetraenoyl)-sn-glycero-3-phosphate + ADP + H(+) [RHEA:40323]
  1,2-didecanoyl-sn-glycerol + ATP = 1,2-didecanoyl-sn-glycero-3-phosphate + ADP + H(+) [RHEA:43428]
  a 1-O-alkyl-sn-glycerol + ATP = a 1-O-alkyl-sn-glycero-3-phosphate + ADP + H(+) [RHEA:16937]
  1-O-alkyl-2-acyl-sn-glycerol + ATP = 1-O-alkyl-2-acyl-sn-glycero-3-phosphate + ADP + H(+) [RHEA:44072]
  1-O-hexadecyl-2-acetyl-sn-glycerol + ATP = 1-O-hexadecyl-2-acetyl-sn-glycero-3-phosphate + ADP + H(+) [RHEA:41676]
  1-O-hexadecyl-sn-glycerol + ATP = 1-O-hexadecyl-sn-glycero-3-phosphate + ADP + H(+) [RHEA:41672]
  1-O-hexadecyl-2-(5Z,8Z,11Z,14Z-eicosatetraenoyl)-sn-glycerol + ATP = 1-O-hexadecyl-2-(5Z,8Z,11Z,14Z-eicosatetraenoyl)-sn-glycero-3-phosphate + ADP + H(+) [RHEA:40403]
  1-hexadecanoyl-2-(9Z-octadecenoyl)-sn-glycerol + ATP = 1-hexadecanoyl-2-(9Z-octadecenoyl)-sn-glycero-3-phosphate + ADP + H(+) [RHEA:43416]
  1-O-hexadecyl-2-(9Z-octadecenoyl)-sn-glycerol + ATP = 1-O-hexadecyl-2-(9Z-octadecenoyl)-sn-glycero-3-phosphate + ADP + H(+) [RHEA:40407]
  1-hexadecanoyl-2-(5Z,8Z,11Z,14Z-eicosatetraenoyl)-sn-glycerol + ATP = 1-hexadecanoyl-2-(5Z,8Z,11Z,14Z-eicosatetraenoyl)-sn-glycero-3-phosphate + ADP + H(+) [RHEA:40335]
  1,2-di-(5Z,8Z,11Z,14Z)-eicosatetraenoyl-sn-glycerol + ATP = 1,2-di-(5Z,8Z,11Z,14Z)-eicosatetraenoyl-sn-glycero-3-phosphate + ADP + H(+) [RHEA:40351]
  1-eicosanoyl-2-(5Z,8Z,11Z,14Z)-eicosatetraenoyl-sn-glycerol + ATP = 1-eicosanoyl-2-(5Z,8Z,11Z,14Z)-eicosatetraenoyl-sn-glycero-3-phosphate + ADP + H(+) [RHEA:40331]
  1-(9Z-octadecenoyl)-2-hexadecanoyl-sn-glycerol + ATP = 1-(9Z)-octadecenoyl-2-hexadecanoyl-sn-glycero-3-phosphate + ADP + H(+) [RHEA:43420]
  1-octadecanoyl-2-(9Z-octadecenoyl)-sn-glycerol + ATP = 1-octadecanoyl-2-(9Z-octadecenoyl)-sn-glycero-3-phosphate + ADP + H(+) [RHEA:43424]
  1,2-ditetradecanoyl-sn-glycerol + ATP = 1,2-ditetradecanoyl-sn-glycero-3-phosphate + ADP + H(+) [RHEA:43444]
  1-octadecanoyl-2-(4Z,7Z,10Z,13Z,16Z,19Z-docosahexaenoyl)-sn-glycerol + ATP = 1-octadecanoyl-2-(4Z,7Z,10Z,13Z,16Z,19Z-docosahexaenoyl)-sn-glycero-3-phosphate + ADP + H(+) [RHEA:40359]
Member: diacylglycerol kinase (ATP) (EC 2.7.1.107). Genes: DGKG (A0A673T955)
  1,2-di-(9Z-octadecenoyl)-sn-glycerol + ATP = 1,2-di-(9Z-octadecenoyl)-sn-glycero-3-phosphate + ADP + H(+) [RHEA:40327]
  a 1,2-diacyl-sn-glycerol + ATP = a 1,2-diacyl-sn-glycero-3-phosphate + ADP + H(+) [RHEA:10272]
  1-octadecanoyl-2-(5Z,8Z,11Z,14Z-eicosatetraenoyl)-sn-glycerol + ATP = 1-octadecanoyl-2-(5Z,8Z,11Z,14Z-eicosatetraenoyl)-sn-glycero-3-phosphate + ADP + H(+) [RHEA:40323]
  1,2-didecanoyl-sn-glycerol + ATP = 1,2-didecanoyl-sn-glycero-3-phosphate + ADP + H(+) [RHEA:43428]
  1-octadecanoyl-2-(9Z,12Z)-octadecadienoyl-sn-glycerol + ATP = 1-octadecanoyl-2-(9Z,12Z-octadecadienoyl)-sn-glycero-3-phosphate + ADP + H(+) [RHEA:40339]
Member: diacylglycerol kinase (ATP) (EC 2.7.1.107); alkylglycerol kinase (EC 2.7.1.93). Genes: DGKZ (A0A673U011)
  1,2-di-(9Z-octadecenoyl)-sn-glycerol + ATP = 1,2-di-(9Z-octadecenoyl)-sn-glycero-3-phosphate + ADP + H(+) [RHEA:40327]
  a 1,2-diacyl-sn-glycerol + ATP = a 1,2-diacyl-sn-glycero-3-phosphate + ADP + H(+) [RHEA:10272]
  1-octadecanoyl-2-(5Z,8Z,11Z,14Z-eicosatetraenoyl)-sn-glycerol + ATP = 1-octadecanoyl-2-(5Z,8Z,11Z,14Z-eicosatetraenoyl)-sn-glycero-3-phosphate + ADP + H(+) [RHEA:40323]
  1,2-didecanoyl-sn-glycerol + ATP = 1,2-didecanoyl-sn-glycero-3-phosphate + ADP + H(+) [RHEA:43428]
  1-O-hexadecyl-sn-glycerol + ATP = 1-O-hexadecyl-sn-glycero-3-phosphate + ADP + H(+) [RHEA:41672]
  1-O-alkyl-2-acyl-sn-glycerol + ATP = 1-O-alkyl-2-acyl-sn-glycero-3-phosphate + ADP + H(+) [RHEA:44072]
  1-O-hexadecyl-2-acetyl-sn-glycerol + ATP = 1-O-hexadecyl-2-acetyl-sn-glycero-3-phosphate + ADP + H(+) [RHEA:41676]
  a 1-O-alkyl-sn-glycerol + ATP = a 1-O-alkyl-sn-glycero-3-phosphate + ADP + H(+) [RHEA:16937]
  1-O-hexadecyl-2-(9Z-octadecenoyl)-sn-glycerol + ATP = 1-O-hexadecyl-2-(9Z-octadecenoyl)-sn-glycero-3-phosphate + ADP + H(+) [RHEA:40407]
  1-O-hexadecyl-2-(5Z,8Z,11Z,14Z-eicosatetraenoyl)-sn-glycerol + ATP = 1-O-hexadecyl-2-(5Z,8Z,11Z,14Z-eicosatetraenoyl)-sn-glycero-3-phosphate + ADP + H(+) [RHEA:40403]
  1-hexadecanoyl-2-(9Z-octadecenoyl)-sn-glycerol + ATP = 1-hexadecanoyl-2-(9Z-octadecenoyl)-sn-glycero-3-phosphate + ADP + H(+) [RHEA:43416]
  1-eicosanoyl-2-(5Z,8Z,11Z,14Z)-eicosatetraenoyl-sn-glycerol + ATP = 1-eicosanoyl-2-(5Z,8Z,11Z,14Z)-eicosatetraenoyl-sn-glycero-3-phosphate + ADP + H(+) [RHEA:40331]
  1,2-di-(5Z,8Z,11Z,14Z)-eicosatetraenoyl-sn-glycerol + ATP = 1,2-di-(5Z,8Z,11Z,14Z)-eicosatetraenoyl-sn-glycero-3-phosphate + ADP + H(+) [RHEA:40351]
  1-hexadecanoyl-2-(5Z,8Z,11Z,14Z-eicosatetraenoyl)-sn-glycerol + ATP = 1-hexadecanoyl-2-(5Z,8Z,11Z,14Z-eicosatetraenoyl)-sn-glycero-3-phosphate + ADP + H(+) [RHEA:40335]
  1-(9Z-octadecenoyl)-2-hexadecanoyl-sn-glycerol + ATP = 1-(9Z)-octadecenoyl-2-hexadecanoyl-sn-glycero-3-phosphate + ADP + H(+) [RHEA:43420]
  1-octadecanoyl-2-(4Z,7Z,10Z,13Z,16Z,19Z-docosahexaenoyl)-sn-glycerol + ATP = 1-octadecanoyl-2-(4Z,7Z,10Z,13Z,16Z,19Z-docosahexaenoyl)-sn-glycero-3-phosphate + ADP + H(+) [RHEA:40359]
  1-octadecanoyl-2-(9Z-octadecenoyl)-sn-glycerol + ATP = 1-octadecanoyl-2-(9Z-octadecenoyl)-sn-glycero-3-phosphate + ADP + H(+) [RHEA:43424]
  1,2-ditetradecanoyl-sn-glycerol + ATP = 1,2-ditetradecanoyl-sn-glycero-3-phosphate + ADP + H(+) [RHEA:43444]
Member: diacylglycerol kinase (ATP) (EC 2.7.1.107); alkylglycerol kinase (EC 2.7.1.93). Genes: DGKA (A0A673UUS5)
  1,2-di-(9Z-octadecenoyl)-sn-glycerol + ATP = 1,2-di-(9Z-octadecenoyl)-sn-glycero-3-phosphate + ADP + H(+) [RHEA:40327]
  a 1,2-diacyl-sn-glycerol + ATP = a 1,2-diacyl-sn-glycero-3-phosphate + ADP + H(+) [RHEA:10272]
  1-octadecanoyl-2-(5Z,8Z,11Z,14Z-eicosatetraenoyl)-sn-glycerol + ATP = 1-octadecanoyl-2-(5Z,8Z,11Z,14Z-eicosatetraenoyl)-sn-glycero-3-phosphate + ADP + H(+) [RHEA:40323]
  1,2-didecanoyl-sn-glycerol + ATP = 1,2-didecanoyl-sn-glycero-3-phosphate + ADP + H(+) [RHEA:43428]
  1-O-alkyl-2-acyl-sn-glycerol + ATP = 1-O-alkyl-2-acyl-sn-glycero-3-phosphate + ADP + H(+) [RHEA:44072]
  a 1-O-alkyl-sn-glycerol + ATP = a 1-O-alkyl-sn-glycero-3-phosphate + ADP + H(+) [RHEA:16937]
  1-O-hexadecyl-sn-glycerol + ATP = 1-O-hexadecyl-sn-glycero-3-phosphate + ADP + H(+) [RHEA:41672]
  1-O-hexadecyl-2-acetyl-sn-glycerol + ATP = 1-O-hexadecyl-2-acetyl-sn-glycero-3-phosphate + ADP + H(+) [RHEA:41676]
  1-O-hexadecyl-2-(5Z,8Z,11Z,14Z-eicosatetraenoyl)-sn-glycerol + ATP = 1-O-hexadecyl-2-(5Z,8Z,11Z,14Z-eicosatetraenoyl)-sn-glycero-3-phosphate + ADP + H(+) [RHEA:40403]
  1-hexadecanoyl-2-(9Z-octadecenoyl)-sn-glycerol + ATP = 1-hexadecanoyl-2-(9Z-octadecenoyl)-sn-glycero-3-phosphate + ADP + H(+) [RHEA:43416]
  1-O-hexadecyl-2-(9Z-octadecenoyl)-sn-glycerol + ATP = 1-O-hexadecyl-2-(9Z-octadecenoyl)-sn-glycero-3-phosphate + ADP + H(+) [RHEA:40407]
  1,2-dihexadecanoyl-sn-glycerol + ATP = 1,2-dihexadecanoyl-sn-glycero-3-phosphate + ADP + H(+) [RHEA:63324]
  2-(9Z-octadecenoyl)-glycerol + ATP = 2-(9Z-octadecenoyl)-sn-glycero-3-phosphate + ADP + H(+) [RHEA:63328]
Member: diacylglycerol kinase (ATP) (EC 2.7.1.107). Genes: DGKE (A0A673V7B7)
  1,2-di-(9Z-octadecenoyl)-sn-glycerol + ATP = 1,2-di-(9Z-octadecenoyl)-sn-glycero-3-phosphate + ADP + H(+) [RHEA:40327]
  a 1,2-diacyl-sn-glycerol + ATP = a 1,2-diacyl-sn-glycero-3-phosphate + ADP + H(+) [RHEA:10272]
  1-octadecanoyl-2-(9Z,12Z)-octadecadienoyl-sn-glycerol + ATP = 1-octadecanoyl-2-(9Z,12Z-octadecadienoyl)-sn-glycero-3-phosphate + ADP + H(+) [RHEA:40339]
  1-hexadecanoyl-2-(5Z,8Z,11Z,14Z-eicosatetraenoyl)-sn-glycerol + ATP = 1-hexadecanoyl-2-(5Z,8Z,11Z,14Z-eicosatetraenoyl)-sn-glycero-3-phosphate + ADP + H(+) [RHEA:40335]
  1,2-di-(5Z,8Z,11Z,14Z)-eicosatetraenoyl-sn-glycerol + ATP = 1,2-di-(5Z,8Z,11Z,14Z)-eicosatetraenoyl-sn-glycero-3-phosphate + ADP + H(+) [RHEA:40351]
  1-eicosanoyl-2-(5Z,8Z,11Z,14Z)-eicosatetraenoyl-sn-glycerol + ATP = 1-eicosanoyl-2-(5Z,8Z,11Z,14Z)-eicosatetraenoyl-sn-glycero-3-phosphate + ADP + H(+) [RHEA:40331]
  1,2-di-(9Z,12Z-octadecadienoyl)-sn-glycerol + ATP = 1,2-di-(9Z,12Z-octadecadienoyl)-sn-glycero-3-phosphate + ADP + H(+) [RHEA:40355]
Member: diacylglycerol kinase (ATP) (EC 2.7.1.107). Genes: DGKE (A0A673VH24)
  1,2-di-(9Z-octadecenoyl)-sn-glycerol + ATP = 1,2-di-(9Z-octadecenoyl)-sn-glycero-3-phosphate + ADP + H(+) [RHEA:40327]
  a 1,2-diacyl-sn-glycerol + ATP = a 1,2-diacyl-sn-glycero-3-phosphate + ADP + H(+) [RHEA:10272]
  1-octadecanoyl-2-(9Z,12Z)-octadecadienoyl-sn-glycerol + ATP = 1-octadecanoyl-2-(9Z,12Z-octadecadienoyl)-sn-glycero-3-phosphate + ADP + H(+) [RHEA:40339]
  1,2-di-(5Z,8Z,11Z,14Z)-eicosatetraenoyl-sn-glycerol + ATP = 1,2-di-(5Z,8Z,11Z,14Z)-eicosatetraenoyl-sn-glycero-3-phosphate + ADP + H(+) [RHEA:40351]
  1-hexadecanoyl-2-(5Z,8Z,11Z,14Z-eicosatetraenoyl)-sn-glycerol + ATP = 1-hexadecanoyl-2-(5Z,8Z,11Z,14Z-eicosatetraenoyl)-sn-glycero-3-phosphate + ADP + H(+) [RHEA:40335]
  1-eicosanoyl-2-(5Z,8Z,11Z,14Z)-eicosatetraenoyl-sn-glycerol + ATP = 1-eicosanoyl-2-(5Z,8Z,11Z,14Z)-eicosatetraenoyl-sn-glycero-3-phosphate + ADP + H(+) [RHEA:40331]
  1,2-di-(9Z,12Z-octadecadienoyl)-sn-glycerol + ATP = 1,2-di-(9Z,12Z-octadecadienoyl)-sn-glycero-3-phosphate + ADP + H(+) [RHEA:40355]
